Selenocompound metabolism in uncultured Gardnerella sp.
Subsystem of 293424.5 (emmamglass/bacterialvaginosis_interactions), a genome-scale metabolic model of uncultured Gardnerella sp.. It holds 4 reactions and 8 genes.
The model file names no subsystems; reactions are grouped by the subsystem or pathway that their identifiers have in BiGG, VMH, KEGG or MetaCyc, so a group may be only a fragment of its pathway.
Identifiers like daa:AKL17_2636 are KEGG genes, often of other species, which seem to stand in for this genome's matching genes.

1. 5-methyltetrahydropteroyltri-L-glutamate:L-selenohomocysteine Se-methyltransferase (rxn16206_c), EC 2.1.1.13, 2.1.1.14
   5-Methyltetrahydropteroyltri-L-glutamate + Selenohomocysteine <-> Tetrahydropteroyltri-L-glutamate + Selenomethionine  (cytosol)
   Genes: daa:AKL17_2636

2. ATP:selenate adenylyltransferase (rxn23129_c), EC 2.7.7.4
   Selenate + ATP <-> PPi + Adenylylselenate  (cytosol)
   Genes: pmob:HG718_01310 or rpd:RPD_1153 or gak:X907_0578 or abq:ABAZ39_06030

3. Hydrogen selenide:NADP+ oxidoreductase (rxn32752_c), EC 1.8.1.-, 1.8.1.9
   Selenite + 3 NADPH + 4 H+ <-> 3 H2O + 3 NADP + Selenide  (cytosol)
   Genes: mcb:Mycch_2458 or gvg:HMPREF0421_20118 or tmar:MARIT_0467

4. methaneselenol:NADP+ oxidoreductase (rxn16213_c), EC 1.8.1.9
   Methylselenic acid + 2 NADPH + 3 H+ <-> Methaneselenol + 2 H2O + 2 NADP  (cytosol)
   Genes: mcb:Mycch_2458 or gvg:HMPREF0421_20118 or tmar:MARIT_0467